UMP biosynthesis via salvage pathway in Rhodospirillum rubrum ATCC 11170

Class: Pyrimidine metabolism. Proteins placed by automatic annotation (unreviewed entries).

Sub-pathway: UMP from uracil
Step 1 of 1: uracil phosphoribosyltransferase (EC 2.4.2.9). Genes: upp (Rru_A2255, Q2RS40)
  UMP + diphosphate = 5-phospho-alpha-D-ribose 1-diphosphate + uracil [RHEA:13017]
